FGF3
Organism: Pan troglodytes

Receptors in cell-cell communication lists:
FGFR1: listed by ConnectomeDB2025; inferred from the human pair; PMID 7592624, 8663044
FGFR2: listed by ConnectomeDB2025; inferred from the human pair; PMID 7592624, 8663044
FGFRL1: listed by ConnectomeDB2025; inferred from the human pair; PMID 19920134